Organism: Actinidia chinensis
Source: MapMan bin assignment (PLAZA 5.0)

Subgroup 1 (7):
Actinidia05275 Actinidia11922 Actinidia18090 Actinidia19719 Actinidia30074 Actinidia34637 Actinidia37597

LRR-X families (15):
Actinidia01378, Actinidia03114, Actinidia03589, Actinidia04858, Actinidia09235, Actinidia11783, Actinidia17238, Actinidia21853, Actinidia23329, Actinidia24651, Actinidia26044, Actinidia28963, Actinidia30342, Actinidia33519, Actinidia39097

Subgroup 3 (27):
Actinidia11114, Actinidia23699, Actinidia03653, Actinidia39981, Actinidia19598, Actinidia33089, Actinidia30373, Actinidia09366, Actinidia36399, Actinidia37575, Actinidia23027, Actinidia19344, Actinidia26065, Actinidia35947, Actinidia35942, Actinidia02423, Actinidia04258, Actinidia09514, Actinidia19599, Actinidia37938, Actinidia19272, Actinidia11944, Actinidia10251, Actinidia39000, Actinidia10252,
Actinidia16402, Actinidia19270

Subgroup 4 (12):
Actinidia10174, Actinidia14392, Actinidia16728, Actinidia20723, Actinidia22668, Actinidia24294, Actinidia26305, Actinidia27500, Actinidia29429, Actinidia29435, Actinidia33299, Actinidia39594

LRR-XIII families (6):
Actinidia03320, Actinidia12615, Actinidia13547, Actinidia25688, Actinidia37660, Actinidia04924

Subgroup 6 (2):
Actinidia00527, Actinidia15333

Subgroup 7 (3):
Actinidia18055, Actinidia36246, Actinidia13391

Subgroup 8 (25):
Actinidia33551, Actinidia11497, Actinidia25860, Actinidia07488, Actinidia36251, Actinidia39413, Actinidia18060, Actinidia18056, Actinidia18066, Actinidia18052, Actinidia18058, Actinidia18059, Actinidia02997, Actinidia12013, Actinidia00551, Actinidia18063, Actinidia20983, Actinidia20801, Actinidia40370, Actinidia32360, Actinidia04864, Actinidia11460, Actinidia36286, Actinidia18061, Actinidia16460

Subgroup 9 (5):
Actinidia08145, Actinidia36101, Actinidia17187, Actinidia06008, Actinidia17392

Subgroup 10 (8):
Actinidia19798, Actinidia37565, Actinidia23611, Actinidia21763, Actinidia03639, Actinidia29903, Actinidia19137, Actinidia30112

Subgroup 11 (35):
Actinidia00316, Actinidia01149, Actinidia01878, Actinidia02406, Actinidia02407, Actinidia05638, Actinidia08710, Actinidia08711, Actinidia09261, Actinidia09262, Actinidia09263, Actinidia09264, Actinidia11276, Actinidia11277, Actinidia11559, Actinidia14606, Actinidia17136, Actinidia19358, Actinidia19696, Actinidia22354, Actinidia23919, Actinidia23921, Actinidia25291, Actinidia26125, Actinidia26488,
Actinidia27806, Actinidia28760, Actinidia34424, Actinidia34425, Actinidia35402, Actinidia35693, Actinidia35733, Actinidia37153, Actinidia38587, Actinidia40041

Subgroup 12 (17):
Actinidia18101, Actinidia10284, Actinidia28239, Actinidia29567, Actinidia35593, Actinidia38972, Actinidia28068, Actinidia06604, Actinidia38654, Actinidia20065, Actinidia28858, Actinidia31915, Actinidia33170, Actinidia13493, Actinidia33363, Actinidia15068, Actinidia30173

Subgroup 13 (6):
Actinidia35096, Actinidia38367, Actinidia17643, Actinidia02665, Actinidia01180, Actinidia18923

Subgroup 14 (21):
Actinidia03600 Actinidia07155 Actinidia07156 Actinidia08450 Actinidia09733 Actinidia11868 Actinidia12103 Actinidia13243 Actinidia13741 Actinidia14062 Actinidia19154 Actinidia19155 Actinidia19365 Actinidia21717 Actinidia22570 Actinidia24119 Actinidia24121 Actinidia32101 Actinidia33095 Actinidia37418 Actinidia38861

Subgroup 15 (10):
Actinidia36550, Actinidia27902, Actinidia30168, Actinidia09424, Actinidia32428, Actinidia19176, Actinidia12118, Actinidia36303, Actinidia20376, Actinidia07414

Subgroup 16 (8):
Actinidia24865, Actinidia05732, Actinidia21281, Actinidia23602, Actinidia23603, Actinidia21086, Actinidia15215, Actinidia02432

G-Lectin families (14):
Actinidia05555, Actinidia09351, Actinidia11181, Actinidia11182, Actinidia12825, Actinidia16535, Actinidia22011, Actinidia22344, Actinidia23313, Actinidia24525, Actinidia29451, Actinidia35184, Actinidia39295, Actinidia39354

Subgroup 18 (21):
Actinidia02915, Actinidia05356, Actinidia05358, Actinidia15193, Actinidia15195, Actinidia15196, Actinidia15197, Actinidia15198, Actinidia15285, Actinidia16594, Actinidia16595, Actinidia16596, Actinidia16597, Actinidia22581, Actinidia25768, Actinidia25772, Actinidia25774, Actinidia26493, Actinidia29850, Actinidia30987, Actinidia35539

Subgroup 19 (7):
Actinidia05254, Actinidia13088, Actinidia26434, Actinidia39849, Actinidia29406, Actinidia13938, Actinidia11302

Subgroup 20 (1):
Actinidia22427

URK families (6):
Actinidia24263, Actinidia16928, Actinidia12939, Actinidia07287, Actinidia00431, Actinidia13516

Subgroup 22 (42):
Actinidia29730, Actinidia20322, Actinidia16676, Actinidia25737, Actinidia32357, Actinidia06491, Actinidia32356, Actinidia07567, Actinidia31676, Actinidia08078, Actinidia31385, Actinidia12020, Actinidia07782, Actinidia14922, Actinidia33366, Actinidia11322, Actinidia14144, Actinidia16470, Actinidia03333, Actinidia04218, Actinidia34502, Actinidia09073, Actinidia37577, Actinidia04044, Actinidia09394,
Actinidia38069, Actinidia02475, Actinidia11632, Actinidia39640, Actinidia33898, Actinidia34186, Actinidia00413, Actinidia30239, Actinidia06839, Actinidia38569, Actinidia13604, Actinidia08616, Actinidia20767, Actinidia39871, Actinidia32542, Actinidia36636, Actinidia30662

Subgroup 23 (54):
Actinidia00790, Actinidia01876, Actinidia02036, Actinidia03309, Actinidia04134, Actinidia04984, Actinidia05641, Actinidia07559, Actinidia07586, Actinidia07661, Actinidia10020, Actinidia10403, Actinidia11191, Actinidia11333, Actinidia11393, Actinidia12109, Actinidia12303, Actinidia13512, Actinidia14528, Actinidia14713, Actinidia15144, Actinidia16553, Actinidia16794, Actinidia17111, Actinidia17398,
Actinidia18029, Actinidia18090, Actinidia18405, Actinidia18455, Actinidia18576, Actinidia18903, Actinidia20537, Actinidia22417, Actinidia22933, Actinidia24663, Actinidia26127, Actinidia26350, Actinidia26407, Actinidia26873, Actinidia30093, Actinidia31291, Actinidia32026, Actinidia32525, Actinidia33062, Actinidia33838, Actinidia35122, Actinidia36081, Actinidia36543, Actinidia38535, Actinidia38699,
Actinidia39883, Actinidia39952, Actinidia40128, Actinidia40380

MLK families (6):
Actinidia22335, Actinidia28512, Actinidia01741, Actinidia22713, Actinidia10107, Actinidia17970

Subgroup 25 (4):
Actinidia09022, Actinidia15283, Actinidia39118, Actinidia39726

Receptor-like (4):
Actinidia29033, Actinidia20789, Actinidia11509, Actinidia32565

Receptor-like (4):
Actinidia07327, Actinidia14190, Actinidia21940, Actinidia38838

Receptor-like (14):
Actinidia19808 Actinidia15210 Actinidia21085 Actinidia32377 Actinidia21274 Actinidia20027 Actinidia22790 Actinidia06576 Actinidia24538 Actinidia33634 Actinidia00067 Actinidia03426 Actinidia06508 Actinidia01311

RLCK-VII receptor-like families (55):
Actinidia08177, Actinidia13074, Actinidia05527, Actinidia02944, Actinidia29327, Actinidia17367, Actinidia24482, Actinidia19658, Actinidia25926, Actinidia00909, Actinidia31485, Actinidia07737, Actinidia35155, Actinidia15500, Actinidia07564, Actinidia26332, Actinidia37200, Actinidia18867, Actinidia18052, Actinidia37199, Actinidia17049, Actinidia05392, Actinidia20572, Actinidia09485, Actinidia17997,
Actinidia07910, Actinidia05876, Actinidia23726, Actinidia37347, Actinidia26374, Actinidia28606, Actinidia00048, Actinidia37586, Actinidia37587, Actinidia15501, Actinidia21794, Actinidia07033, Actinidia05316, Actinidia17050, Actinidia09617, Actinidia03410, Actinidia28745, Actinidia01939, Actinidia37643, Actinidia16235, Actinidia02473, Actinidia34409, Actinidia22138, Actinidia22903, Actinidia07002,
Actinidia28588, Actinidia30084, Actinidia30612, Actinidia10869, Actinidia17372

RLCK-VIII receptor-like families (6):
Actinidia38591, Actinidia07150, Actinidia35904, Actinidia17283, Actinidia33016, Actinidia01058

RLCK-IX receptor-like families (20):
Actinidia21897, Actinidia07568, Actinidia25733, Actinidia28820, Actinidia37714, Actinidia20900, Actinidia25889, Actinidia37207, Actinidia07040, Actinidia38527, Actinidia12701, Actinidia34132, Actinidia03331, Actinidia25239, Actinidia10008, Actinidia20456, Actinidia32165, Actinidia03312, Actinidia02476, Actinidia13603

Subgroup 32 (3):
Actinidia12253, Actinidia14463, Actinidia25032

Receptor-like (4):
Actinidia18231, Actinidia22312, Actinidia23088, Actinidia13207

Receptor-like (5):
Actinidia03093, Actinidia08943, Actinidia09571, Actinidia31442, Actinidia36873

Receptor-like (13):
Actinidia01126 Actinidia02011 Actinidia05338 Actinidia05805 Actinidia08553 Actinidia14556 Actinidia15486 Actinidia20917 Actinidia21605 Actinidia25119 Actinidia27384 Actinidia29783 Actinidia33753

Receptor-like (6):
Actinidia01742, Actinidia08795, Actinidia14212, Actinidia15758, Actinidia15981, Actinidia24537

Subgroup 37 (9):
Actinidia01920, Actinidia05597, Actinidia09383, Actinidia09884, Actinidia09889, Actinidia12447, Actinidia21847, Actinidia21898, Actinidia39260

LRR-VI families (11):
Actinidia02017, Actinidia03931, Actinidia05922, Actinidia07646, Actinidia14551, Actinidia15834, Actinidia16790, Actinidia18368, Actinidia31189, Actinidia35582, Actinidia37808

Subgroup 39 (11):
Actinidia01002, Actinidia35585, Actinidia25046, Actinidia22997, Actinidia17459, Actinidia38327, Actinidia04296, Actinidia17460, Actinidia31011, Actinidia16785, Actinidia02069

LRR-VIII families (10):
Actinidia00876, Actinidia01645, Actinidia07369, Actinidia11484, Actinidia11485, Actinidia11634, Actinidia11716, Actinidia16764, Actinidia23153, Actinidia39533

Subgroup 41 (15):
Actinidia03890, Actinidia04000, Actinidia06181, Actinidia06477, Actinidia07274, Actinidia11466, Actinidia12437, Actinidia17189, Actinidia20855, Actinidia23377, Actinidia23774, Actinidia29000, Actinidia30028, Actinidia35827, Actinidia38429

MapMan bin: Protein modification > phosphorylation > TKL protein kinase superfamily
Identifier: 18.4.1
Parent bin: Protein modification > phosphorylation
Child terms with annotated genes: Protein modification > phosphorylation > TKL protein kinase superfamily > protein kinase (LRR-I) (7); Protein modification > phosphorylation > TKL protein kinase superfamily > LRR-X protein kinase families (15); Protein modification > phosphorylation > TKL protein kinase superfamily > protein kinase (LRR-XI) (27); Protein modification > phosphorylation > TKL protein kinase superfamily > protein kinase (LRR-XII) (12); Protein modification > phosphorylation > TKL protein kinase superfamily > LRR-XIII protein kinase families (6); Protein modification > phosphorylation > TKL protein kinase superfamily > protein kinase (LRR-XIV) (2); Protein modification > phosphorylation > TKL protein kinase superfamily > protein kinase (LRR-XV) (3); Protein modification > phosphorylation > TKL protein kinase superfamily > protein kinase (CrlRLK1) (25); Protein modification > phosphorylation > TKL protein kinase superfamily > protein kinase (DUF26) (5); Protein modification > phosphorylation > TKL protein kinase superfamily > protein kinase (Extensin) (8); Protein modification > phosphorylation > TKL protein kinase superfamily > protein kinase (L-lectin) (35); Protein modification > phosphorylation > TKL protein kinase superfamily > protein kinase (LRR-II) (17); Protein modification > phosphorylation > TKL protein kinase superfamily > protein kinase (LRK10-1-like) (6); Protein modification > phosphorylation > TKL protein kinase superfamily > protein kinase (LysM) (21); Protein modification > phosphorylation > TKL protein kinase superfamily > protein kinase (PERK) (10); Protein modification > phosphorylation > TKL protein kinase superfamily > protein kinase (RKF3) (8); Protein modification > phosphorylation > TKL protein kinase superfamily > G-Lectin protein kinase families (14); Protein modification > phosphorylation > TKL protein kinase superfamily > protein kinase (WAK/WAKL) (21); Protein modification > phosphorylation > TKL protein kinase superfamily > protein kinase (Crinkly-like) (7); Protein modification > phosphorylation > TKL protein kinase superfamily > protein kinase (C-Lectin) (1); Protein modification > phosphorylation > TKL protein kinase superfamily > URK kinase families (6); Protein modification > phosphorylation > TKL protein kinase superfamily > protein kinase (LRR-III) (42); Protein modification > phosphorylation > TKL protein kinase superfamily > protein kinase (MAP3K-RAF) (54); Protein modification > phosphorylation > TKL protein kinase superfamily > MLK protein kinase families (6); Protein modification > phosphorylation > TKL protein kinase superfamily > protein kinase (PERK-related) (4); Protein modification > phosphorylation > TKL protein kinase superfamily > receptor-like protein kinase (RLCK-II) (4); Protein modification > phosphorylation > TKL protein kinase superfamily > receptor-like protein kinase (RLCK-IV) (4); Protein modification > phosphorylation > TKL protein kinase superfamily > receptor-like protein kinase (RLCK-VI) (14); Protein modification > phosphorylation > TKL protein kinase superfamily > RLCK-VII receptor-like protein kinase families (55); Protein modification > phosphorylation > TKL protein kinase superfamily > RLCK-VIII receptor-like protein kinase families (6); Protein modification > phosphorylation > TKL protein kinase superfamily > RLCK-IX receptor-like protein kinase families (20); Protein modification > phosphorylation > TKL protein kinase superfamily > protein kinase (LRR-IV) (3); Protein modification > phosphorylation > TKL protein kinase superfamily > receptor-like protein kinase (RLCK-X) (4); Protein modification > phosphorylation > TKL protein kinase superfamily > receptor-like protein kinase (RLCK-XI) (5); Protein modification > phosphorylation > TKL protein kinase superfamily > receptor-like protein kinase (RLCK-XII) (13); Protein modification > phosphorylation > TKL protein kinase superfamily > receptor-like protein kinase (RLCK-XV) (6); Protein modification > phosphorylation > TKL protein kinase superfamily > protein kinase (LRR-V) (9); Protein modification > phosphorylation > TKL protein kinase superfamily > LRR-VI protein kinase families (11); Protein modification > phosphorylation > TKL protein kinase superfamily > protein kinase (LRR-VII) (11); Protein modification > phosphorylation > TKL protein kinase superfamily > LRR-VIII protein kinase families (10); Protein modification > phosphorylation > TKL protein kinase superfamily > protein kinase (LRR-IX) (15)
